Pathway: Purine metabolism - Leclercia pneumoniae
KEGG pathway lpnu00230
Organism: Leclercia pneumoniae (Prokaryotes > Bacteria > Enterobacteria > Leclercia)
Genes are placed on KEGG's reference pathway by orthology. The organism may not use every step.
Only part of this genome's gene assignments is listed here.
Class: Metabolism > Nucleotide metabolism

De novo purine biosynthesis, PRPP + glutamine => IMP (module M00048, complete in this genome)
1) 5-Phospho-alpha-D-ribose 1-diphosphate + L-Glutamine => 5-Phosphoribosylamine. 5-Phosphoribosylamine + Diphosphate + L-Glutamate <=> L-Glutamine + 5-Phospho-alpha-D-ribose 1-diphosphate + H2O (R01072, EC 2.4.2.14). Catalysed by amidophosphoribosyltransferase: purF (KQ929_05870).
2) 5-Phosphoribosylamine => 5'-Phosphoribosylglycinamide. ATP + 5-Phosphoribosylamine + Glycine <=> ADP + Orthophosphate + 5'-Phosphoribosylglycinamide (R04144, EC 6.3.4.13). Catalysed by phosphoribosylamine---glycine ligase: purD (KQ929_19470).
3) 5'-Phosphoribosylglycinamide => 5'-Phosphoribosyl-N-formylglycinamide. 10-Formyltetrahydrofolate + 5'-Phosphoribosylglycinamide <=> Tetrahydrofolate + 5'-Phosphoribosyl-N-formylglycinamide (R04325, EC 2.1.2.2). Catalysed by phosphoribosylglycinamide formyltransferase 1: purN (KQ929_05295). Alternatively: Formate + ATP + 5'-Phosphoribosylglycinamide <=> ADP + Orthophosphate + 5'-Phosphoribosyl-N-formylglycinamide (R06974, EC 6.3.1.21). Catalysed by phosphoribosylglycinamide formyltransferase 2: purT (KQ929_07875).
4) 5'-Phosphoribosyl-N-formylglycinamide => 2-(Formamido)-N1-(5'-phosphoribosyl)acetamidine. ATP + 5'-Phosphoribosyl-N-formylglycinamide + L-Glutamine + H2O <=> ADP + Orthophosphate + 2-(Formamido)-N1-(5'-phosphoribosyl)acetamidine + L-Glutamate (R04463, EC 6.3.5.3). Catalysed by phosphoribosylformylglycinamidine synthase: purL (KQ929_05005).
5) 2-(Formamido)-N1-(5'-phosphoribosyl)acetamidine => Aminoimidazole ribotide. ATP + 2-(Formamido)-N1-(5'-phosphoribosyl)acetamidine <=> ADP + Orthophosphate + Aminoimidazole ribotide (R04208, EC 6.3.3.1). Catalysed by phosphoribosylformylglycinamidine cyclo-ligase: purM (KQ929_05300).
6) Aminoimidazole ribotide => 5-Carboxyamino-1-(5-phospho-D-ribosyl)imidazole. ATP + Aminoimidazole ribotide + HCO3- <=> ADP + Orthophosphate + 5-Carboxyamino-1-(5-phospho-D-ribosyl)imidazole (R07404, EC 6.3.4.18). Catalysed by 5-(carboxyamino)imidazole ribonucleotide synthase: purK (KQ929_15605).
7) 5-Carboxyamino-1-(5-phospho-D-ribosyl)imidazole <=> 1-(5-Phospho-D-ribosyl)-5-amino-4-imidazolecarboxylate (R07405, EC 5.4.99.18). Catalysed by 5-(carboxyamino)imidazole ribonucleotide mutase: purE (KQ929_15600).
8) 1-(5-Phospho-D-ribosyl)-5-amino-4-imidazolecarboxylate <=> 1-(5'-Phosphoribosyl)-5-amino-4-(N-succinocarboxamide)-imidazole. Reaction R04591.
9) 1-(5'-Phosphoribosyl)-5-amino-4-(N-succinocarboxamide)-imidazole <=> 1-(5'-Phosphoribosyl)-5-amino-4-imidazolecarboxamide. 1-(5'-Phosphoribosyl)-5-amino-4-(N-succinocarboxamide)-imidazole <=> Fumarate + 1-(5'-Phosphoribosyl)-5-amino-4-imidazolecarboxamide (R04559, EC 4.3.2.2). Catalysed by adenylosuccinate lyase: purB (KQ929_12285).
10) 1-(5'-Phosphoribosyl)-5-amino-4-imidazolecarboxamide => 1-(5'-Phosphoribosyl)-5-formamido-4-imidazolecarboxamide. 10-Formyltetrahydrofolate + 1-(5'-Phosphoribosyl)-5-amino-4-imidazolecarboxamide <=> Tetrahydrofolate + 1-(5'-Phosphoribosyl)-5-formamido-4-imidazolecarboxamide (R04560, EC 2.1.2.3). Catalysed by phosphoribosylaminoimidazolecarboxamide formyltransferase / IMP cyclohydrolase: purH (KQ929_19465).
11) 1-(5'-Phosphoribosyl)-5-formamido-4-imidazolecarboxamide <=> IMP. IMP + H2O <=> 1-(5'-Phosphoribosyl)-5-formamido-4-imidazolecarboxamide (R01127, EC 3.5.4.10). Catalysed by phosphoribosylaminoimidazolecarboxamide formyltransferase / IMP cyclohydrolase: purH.

Guanine ribonucleotide biosynthesis, IMP => GDP,GTP (module M00050, complete in this genome)
1) IMP => Xanthosine 5'-phosphate. IMP + NAD+ + H2O <=> Xanthosine 5'-phosphate + NADH + H+ (R01130, EC 1.1.1.205). Catalysed by IMP dehydrogenase: guaB (KQ929_05235).
2) Xanthosine 5'-phosphate => GMP. ATP + Xanthosine 5'-phosphate + Ammonia <=> AMP + Diphosphate + GMP (R01230, EC 6.3.5.2). Catalysed by GMP synthase (glutamine-hydrolysing): guaA (KQ929_05240). Alternatively: ATP + Xanthosine 5'-phosphate + L-Glutamine + H2O <=> AMP + Diphosphate + GMP + L-Glutamate (R01231, EC 6.3.5.2). Catalysed by GMP synthase (glutamine-hydrolysing): guaA.
3) GMP <=> GDP. ATP + GMP <=> ADP + GDP (R00332, EC 2.7.4.8). Catalysed by guanylate kinase: gmk (KQ929_20105).
4) GDP <=> GTP. ATP + GDP <=> ADP + GTP (R00330, EC 2.7.4.6). Catalysed by nucleoside-diphosphate kinase: ndk (KQ929_05160).

Adenine ribonucleotide biosynthesis, IMP => ADP,ATP (module M00049, complete in this genome)
1) IMP => N6-(1,2-Dicarboxyethyl)-AMP. GTP + IMP + L-Aspartate <=> GDP + Orthophosphate + N6-(1,2-Dicarboxyethyl)-AMP (R01135, EC 6.3.4.4). Catalysed by adenylosuccinate synthase: KQ929_18620.
2) N6-(1,2-Dicarboxyethyl)-AMP => AMP. N6-(1,2-Dicarboxyethyl)-AMP <=> Fumarate + AMP (R01083, EC 4.3.2.2). Catalysed by adenylosuccinate lyase: purB.
3) AMP <=> ADP. ATP + AMP <=> 2 ADP (R00127, EC 2.7.4.3). Catalysed by adenylate kinase: adk (KQ929_15700).
4) ADP <=> ATP. ATP + NDP <=> ADP + Nucleoside triphosphate (R00331, EC 2.7.4.6). Catalysed by nucleoside-diphosphate kinase: ndk.

Deoxyribonucleotide biosynthesis, ADP/GDP/CDP/UDP => dATP/dGTP/dCTP/dUTP (module M00053, complete in this genome)
1) ADP => dADP. dADP + Thioredoxin disulfide + H2O <=> Thioredoxin + ADP (R02017, EC 1.17.4.1). Catalysed by ribonucleoside-diphosphate reductase alpha chain: nrdE (KQ929_04425), nrdA (KQ929_06180); ribonucleoside-diphosphate reductase beta chain: nrdF (KQ929_04420), nrdB (KQ929_06175).
2) dADP <=> dATP. ATP + dADP <=> ADP + dATP (R01137, EC 2.7.4.6). Catalysed by nucleoside-diphosphate kinase: ndk.
3) New starting compound: GDP => dGDP. dGDP + Thioredoxin disulfide + H2O <=> GDP + Thioredoxin (R02019, EC 1.17.4.1). Catalysed by ribonucleoside-diphosphate reductase alpha chain: nrdE, nrdA; ribonucleoside-diphosphate reductase beta chain: nrdF, nrdB.
4) dGDP <=> dGTP. ATP + dGDP <=> ADP + dGTP (R01857, EC 2.7.4.6). Catalysed by nucleoside-diphosphate kinase: ndk.
5) New starting compound: CDP => dCDP. dCDP + Thioredoxin disulfide + H2O <=> Thioredoxin + CDP (R02024, EC 1.17.4.1). Catalysed by ribonucleoside-diphosphate reductase alpha chain: nrdE, nrdA; ribonucleoside-diphosphate reductase beta chain: nrdF, nrdB.
6) dCDP => dCTP. ATP + dCDP <=> ADP + dCTP (R02326, EC 2.7.4.6). Catalysed by nucleoside-diphosphate kinase: ndk.
7) New starting compound: UDP => dUDP. dUDP + Thioredoxin disulfide + H2O <=> Thioredoxin + UDP (R02018, EC 1.17.4.1). Catalysed by ribonucleoside-diphosphate reductase alpha chain: nrdE, nrdA; ribonucleoside-diphosphate reductase beta chain: nrdF, nrdB.
8) dUDP => dUTP. ATP + dUDP <=> ADP + dUTP (R02331, EC 2.7.4.6). Catalysed by nucleoside-diphosphate kinase: ndk.

Adenine ribonucleotide degradation, AMP => Urate (module M00958, partly present)
1) AMP => IMP. Reaction R00181.
2) IMP => Inosine. IMP + H2O <=> Inosine + Orthophosphate (R01126, EC 3.1.3.5, 3.1.3.-). Catalysed by 5'-nucleotidase: nagD (KQ929_14795); 5'/3'-nucleotidase: surE (KQ929_04040); 5'-nucleotidase / UDP-sugar diphosphatase: ushA (KQ929_15675); GMP/IMP 5'-nucleotidase: yrfG (KQ929_01160).
3) From the substrate of step 1: AMP => Adenosine. AMP + H2O <=> Adenosine + Orthophosphate (R00183, EC 3.1.3.5). Catalysed by 5'-nucleotidase: nagD; 5'/3'-nucleotidase: surE; 5'-nucleotidase / UDP-sugar diphosphatase: ushA.
4) Adenosine => Inosine. Adenosine + H2O <=> Inosine + Ammonia (R01560, EC 3.5.4.4). Catalysed by adenosine deaminase: add (KQ929_11090); purine-nucleoside/S-methyl-5'-thioadenosine phosphorylase / adenosine deaminase: pgeF (KQ929_04810).
5) Inosine <=> Hypoxanthine. Inosine + Orthophosphate <=> Hypoxanthine + alpha-D-Ribose 1-phosphate (R01863, EC 2.4.2.1). Catalysed by purine-nucleoside phosphorylase: deoD (KQ929_17650); purine-nucleoside/S-methyl-5'-thioadenosine phosphorylase / adenosine deaminase: pgeF; purine/pyrimidine-nucleoside phosphorylase: ppnP (KQ929_16175).
6) Hypoxanthine => Xanthine. Hypoxanthine + NAD+ + H2O <=> Xanthine + NADH + H+ (R01768, EC 1.17.1.4). Catalysed by xanthine dehydrogenase YagR molybdenum-binding subunit: KQ929_13065; xanthine dehydrogenase YagT iron-sulfur-binding subunit: paoA (KQ929_13055).
7) Xanthine => Urate. Xanthine + NAD+ + H2O <=> Urate + NADH + H+ (R02103, EC 1.17.1.4). Catalysed by xanthine dehydrogenase YagR molybdenum-binding subunit: KQ929_13065; xanthine dehydrogenase YagT iron-sulfur-binding subunit: paoA.

Guanine ribonucleotide degradation, GMP => Urate (module M00959, partly present)
1) GMP => Guanosine. GMP + H2O <=> Guanosine + Orthophosphate (R01227, EC 3.1.3.5, 3.1.3.-). Catalysed by 5'-nucleotidase: nagD; 5'/3'-nucleotidase: surE; 5'-nucleotidase / UDP-sugar diphosphatase: ushA; GMP/IMP 5'-nucleotidase: yrfG.
2) Guanosine <=> Guanine. Guanosine + Orthophosphate <=> Guanine + alpha-D-Ribose 1-phosphate (R02147, EC 2.4.2.1). Catalysed by purine-nucleoside phosphorylase: deoD; purine-nucleoside/S-methyl-5'-thioadenosine phosphorylase / adenosine deaminase: pgeF; purine/pyrimidine-nucleoside phosphorylase: ppnP.
3) Guanine => Xanthine. Reaction R01676.
4) Xanthine => Urate. Reaction R02103 (KQ929_13065, paoA), as in step 7 of module M00958.

Further reactions
- 5-Hydroxyisourate => 5-Hydroxy-2-oxo-4-ureido-2,5-dihydro-1H-imidazole-5-carboxylate. 5-Hydroxyisourate + H2O <=> 5-Hydroxy-2-oxo-4-ureido-2,5-dihydro-1H-imidazole-5-carboxylate (R06601, EC 3.5.2.17). Catalysed by 5-hydroxyisourate hydrolase: uraH (KQ929_20215).
- D-Ribose 5-phosphate => 5-Phospho-alpha-D-ribose 1-diphosphate. ATP + D-Ribose 5-phosphate <=> AMP + 5-Phospho-alpha-D-ribose 1-diphosphate (R01049, EC 2.7.6.1). Catalysed by ribose-phosphate pyrophosphokinase: prs (KQ929_08445).
- 1-(5'-Phosphoribosyl)-5-amino-4-imidazolecarboxamide <=> 5-Amino-4-imidazolecarboxyamide. 1-(5'-Phosphoribosyl)-5-amino-4-imidazolecarboxamide + Diphosphate <=> 5-Amino-4-imidazolecarboxyamide + 5-Phospho-alpha-D-ribose 1-diphosphate (R04378, EC 2.4.2.7). Catalysed by adenine phosphoribosyltransferase: apt (KQ929_15725).
- AMP => Adenine. AMP + H2O <=> Adenine + D-Ribose 5-phosphate (R00182, EC 3.2.2.4). Catalysed by pyrimidine/purine-5'-nucleotide nucleosidase: ppnN (KQ929_03880).
- Hypoxanthine => IMP. IMP + Diphosphate <=> Hypoxanthine + 5-Phospho-alpha-D-ribose 1-diphosphate (R01132, EC 2.4.2.8). Catalysed by hypoxanthine phosphoribosyltransferase: hpt (KQ929_17005).
- Adenine <=> Deoxyadenosine. Deoxyadenosine + Orthophosphate <=> Adenine + 2-Deoxy-D-ribose 1-phosphate (R02557, EC 2.4.2.1). Catalysed by purine-nucleoside phosphorylase: deoD.
- dAMP <=> dADP. ATP + dAMP <=> ADP + dADP (R01547, EC 2.7.4.3). Catalysed by adenylate kinase: adk.
- dAMP <=> Deoxyadenosine. dAMP + H2O <=> Deoxyadenosine + Orthophosphate (R02088, EC 3.1.3.5, 3.1.3.89). Catalysed by 5'-nucleotidase: nagD; 5'/3'-nucleotidase: surE; 5'-deoxynucleotidase: yfbR (KQ929_06000); 5'-nucleotidase / UDP-sugar diphosphatase: ushA.
- Deoxyadenosine => Deoxyinosine. Deoxyadenosine + H2O <=> Deoxyinosine + Ammonia (R02556, EC 3.5.4.4). Catalysed by adenosine deaminase: add.
- Deoxyinosine <=> Hypoxanthine. Deoxyinosine + Orthophosphate <=> Hypoxanthine + 2-Deoxy-D-ribose 1-phosphate (R02748, EC 2.4.2.1). Catalysed by purine-nucleoside phosphorylase: deoD.
- AMP <=> Adenine. AMP + Diphosphate <=> Adenine + 5-Phospho-alpha-D-ribose 1-diphosphate (R00190, EC 2.4.2.7). Catalysed by adenine phosphoribosyltransferase: apt.
- Adenosine <=> Adenine. Adenosine + Orthophosphate <=> Adenine + alpha-D-Ribose 1-phosphate (R01561, EC 2.4.2.1). Catalysed by purine-nucleoside phosphorylase: deoD; purine-nucleoside/S-methyl-5'-thioadenosine phosphorylase / adenosine deaminase: pgeF; purine/pyrimidine-nucleoside phosphorylase: ppnP.
- Xanthine => Xanthosine 5'-phosphate. Xanthosine 5'-phosphate + Diphosphate <=> Xanthine + 5-Phospho-alpha-D-ribose 1-diphosphate (R02142, EC 2.4.2.22, 2.4.2.8). Catalysed by hypoxanthine phosphoribosyltransferase: hpt; xanthine phosphoribosyltransferase: gpt (KQ929_16475).
- Xanthosine 5'-phosphate => Xanthosine. Xanthosine 5'-phosphate + H2O <=> Xanthosine + Orthophosphate (R02719, EC 3.1.3.5). Catalysed by 5'-nucleotidase: nagD; 5'/3'-nucleotidase: surE; 5'-nucleotidase / UDP-sugar diphosphatase: ushA.
- Xanthosine <=> Xanthine. Xanthosine + Orthophosphate <=> Xanthine + alpha-D-Ribose 1-phosphate (R02297, EC 2.4.2.1). Catalysed by purine-nucleoside phosphorylase: deoD; purine/pyrimidine-nucleoside phosphorylase: ppnP.
- Urea => HCO3- + Ammonia. Urea + 2 H2O <=> HCO3- + 2 Ammonia (R13420, EC 3.5.1.5). Catalysed by urease subunit alpha: ureC (KQ929_02680).
- Carbamoyl phosphate => HCO3- + Ammonia. ATP + Ammonia + HCO3- <=> ADP + Carbamoyl phosphate + H2O (R00150, EC 2.7.2.2). Catalysed by carbamate kinase: KQ929_04495.
- P1,P4-Bis(5'-adenosyl)tetraphosphate => ADP. P1,P4-Bis(5'-adenosyl)tetraphosphate + H2O <=> 2 ADP (R00125, EC 3.6.1.41). Catalysed by bis(5'-nucleosyl)-tetraphosphatase (symmetrical): apaH (KQ929_17385).
- ATP => AMP. ATP + H2O <=> AMP + Diphosphate (R00087, EC 3.6.1.9). Catalysed by nucleoside triphosphate diphosphatase: mazG (KQ929_03945).
- ATP => 3',5'-Cyclic AMP. ATP <=> 3',5'-Cyclic AMP + Diphosphate (R00089, EC 4.6.1.1). Catalysed by adenylate cyclase, class 1: cyaA (KQ929_00255).
- 3',5'-Cyclic AMP => AMP. 3',5'-Cyclic AMP + H2O <=> AMP (R00191, EC 3.1.4.53). Catalysed by 3',5'-cyclic-AMP phosphodiesterase: cpdA (KQ929_02800).
- ATP => dATP. ATP + Formate <=> dATP + CO2 + H2O (R11634, EC 1.1.98.6). Catalysed by ribonucleoside-triphosphate reductase (formate): nrdD (KQ929_18305).
- Guanine => GMP. GMP + Diphosphate <=> Guanine + 5-Phospho-alpha-D-ribose 1-diphosphate (R01229, EC 2.4.2.22, 2.4.2.8). Catalysed by hypoxanthine phosphoribosyltransferase: hpt; xanthine phosphoribosyltransferase: gpt.
- dGMP <=> Deoxyguanosine. dGMP + H2O <=> Deoxyguanosine + Orthophosphate (R01968, EC 3.1.3.5, 3.1.3.89). Catalysed by 5'-nucleotidase: nagD; 5'/3'-nucleotidase: surE; 5'-deoxynucleotidase: yfbR; 5'-nucleotidase / UDP-sugar diphosphatase: ushA.
- dGMP <=> dGDP. ATP + dGMP <=> ADP + dGDP (R02090, EC 2.7.4.8). Catalysed by guanylate kinase: gmk.
- N6-Succino-2-amino-2'-deoxyadenylate => dZMP. N6-Succino-2-amino-2'-deoxyadenylate <=> dZMP + Fumarate (R12851, EC 4.3.2.2). Catalysed by adenylosuccinate lyase: purB.
- dZMP => dZDP. dZMP + ATP <=> dZDP + ADP (R12852, EC 2.7.4.8). Catalysed by guanylate kinase: gmk.
- dZDP => dZTP. dZDP + ATP <=> dZTP + ADP (R12853, EC 2.7.4.6). Catalysed by nucleoside-diphosphate kinase: ndk.
- Deoxyguanosine <=> Guanine. Deoxyguanosine + Orthophosphate <=> Guanine + 2-Deoxy-D-ribose 1-phosphate (R01969, EC 2.4.2.1). Catalysed by purine-nucleoside phosphorylase: deoD.
- dGTP => Deoxyguanosine. dGTP + H2O <=> Deoxyguanosine + Triphosphate (R01856, EC 3.1.5.1). Catalysed by dGTPase: dgt (KQ929_16870).
- GTP => GMP. GTP + H2O <=> GMP + Diphosphate (R00426, EC 3.6.1.9). Catalysed by nucleoside triphosphate diphosphatase: mazG.
- GTP => Guanosine 3'-diphosphate 5'-triphosphate. ATP + GTP <=> AMP + Guanosine 3'-diphosphate 5'-triphosphate (R00429, EC 2.7.6.5). Catalysed by GTP pyrophosphokinase: relA (KQ929_03940); GTP diphosphokinase / guanosine-3',5'-bis(diphosphate) 3'-diphosphatase: spoT (KQ929_20115).
- Guanosine 3'-diphosphate 5'-triphosphate <=> Guanosine 3',5'-bis(diphosphate). Guanosine 3'-diphosphate 5'-triphosphate + H2O <=> Guanosine 3',5'-bis(diphosphate) + Orthophosphate (R03409, EC 3.6.1.11, 3.6.1.40). Catalysed by exopolyphosphatase / guanosine-5'-triphosphate,3'-diphosphate pyrophosphatase: gppA (KQ929_00120), ppx (KQ929_05285).
- Guanosine 3',5'-bis(diphosphate) <=> GDP. Guanosine 3',5'-bis(diphosphate) + H2O <=> GDP + Diphosphate (R00336, EC 3.1.7.2). Catalysed by GTP diphosphokinase / guanosine-3',5'-bis(diphosphate) 3'-diphosphatase: spoT.
- GTP => 3',5'-Cyclic GMP. GTP <=> 3',5'-Cyclic GMP + Diphosphate (R00434, EC 4.6.1.1). Catalysed by adenylate cyclase, class 1: cyaA.
- GTP => dGTP. GTP + Formate <=> dGTP + CO2 + H2O (R11633, EC 1.1.98.6). Catalysed by ribonucleoside-triphosphate reductase (formate): nrdD.
- ITP => IDP. ITP + H2O <=> IDP + Orthophosphate (R00719, EC 3.6.1.73). Catalysed by inosine/xanthosine triphosphatase: yjjX (KQ929_17595).
- IDP <=> ITP. ATP + IDP <=> ADP + ITP (R00722, EC 2.7.4.6). Catalysed by nucleoside-diphosphate kinase: ndk.
- ITP => IMP. ITP + H2O <=> IMP + Diphosphate (R00720, EC 3.6.1.66, 3.6.1.8). Catalysed by nucleoside triphosphate diphosphatase: mazG.
- ADP-ribose => D-Ribose 5-phosphate. ADP-ribose + H2O <=> AMP + D-Ribose 5-phosphate (R01054, EC 3.6.1.13, 3.6.1.-). Catalysed by ADP-ribose diphosphatase: nudF (KQ929_02790); ADP compounds hydrolase: nudE (KQ929_01170).
- alpha-D-Ribose 1-phosphate <=> D-Ribose 5-phosphate (R01057, EC 5.4.2.2, 5.4.2.7). Catalysed by phosphoglucomutase: pgm (KQ929_14730); phosphopentomutase: deoB (KQ929_17655).
- dIDP <=> dITP. ATP + dIDP <=> ADP + dITP (R03530, EC 2.7.4.6). Catalysed by nucleoside-diphosphate kinase: ndk.
- 3'-AMP => Adenosine. 3'-AMP + H2O <=> Adenosine + Orthophosphate (R01562, EC 3.1.3.6). Catalysed by 5'/3'-nucleotidase: surE.
- Guanosine 3'-phosphate => Guanosine. Guanosine 3'-phosphate + H2O <=> Guanosine + Orthophosphate (R02148, EC 3.1.3.6). Catalysed by 5'/3'-nucleotidase: surE.
- Sulfate => Adenylyl sulfate. ATP + Sulfate <=> Diphosphate + Adenylyl sulfate (R00529, EC 2.7.7.4). Catalysed by sulfate adenylyltransferase subunit 1: cysN (KQ929_04005); sulfate adenylyltransferase subunit 2: cysD (KQ929_04000).
- Adenylyl sulfate => 3'-Phosphoadenylyl sulfate. ATP + Adenylyl sulfate <=> ADP + 3'-Phosphoadenylyl sulfate (R00509, EC 2.7.1.25). Catalysed by adenylylsulfate kinase: cysC (KQ929_04010).

Modules complete in this genome
- De novo purine biosynthesis, PRPP + glutamine => IMP (M00048)
- Adenine ribonucleotide biosynthesis, IMP => ADP,ATP (M00049)
- Guanine ribonucleotide biosynthesis, IMP => GDP,GTP (M00050)
- Deoxyribonucleotide biosynthesis, ADP/GDP/CDP/UDP => dATP/dGTP/dCTP/dUTP (M00053)
- PRPP biosynthesis, ribose-5P => PRPP (M00005)
